Tricarboxylic acid cycle in Arcanobacterium phocae

Class: Carbohydrate metabolism. Proteins placed by automatic annotation (unreviewed entries).

Sub-pathway: (S)-malate from fumarate
Step 1 of 1: fumarate hydratase (EC 4.2.1.2). Genes: fumC (SAMN04489737_0906, A0A1H2LEQ9)
  (S)-malate = fumarate + H2O [RHEA:12460]

Sub-pathway: isocitrate from oxaloacetate
Step 1 of 2: citrate synthase (unknown stereospecificity) (EC 2.3.3.16); citrate (Si)-synthase (EC 2.3.3.1). Genes: SAMN04489737_0805 (A0A1H2LF53)
  oxaloacetate + acetyl-CoA + H2O = citrate + CoA + H(+) [RHEA:16845]
Step 2 of 2: aconitate hydratase (EC 4.2.1.3). Genes: SAMN04489737_1462 (A0A1H2LLJ1)
  citrate = D-threo-isocitrate [RHEA:10336]

Sub-pathway: succinyl-CoA from 2-oxoglutarate (dehydrogenase route)
Step 1 of 1: dihydrolipoyllysine-residue succinyltransferase (EC 2.3.1.61); oxoglutarate dehydrogenase (succinyl-transferring) (EC 1.2.4.2). Genes: SAMN04489737_0099 (A0A1H2L9B9)
  N(6)-[(R)-dihydrolipoyl]-L-lysyl-[protein] + succinyl-CoA = N(6)-[(R)-S(8)-succinyldihydrolipoyl]-L-lysyl-[protein] + CoA [RHEA:15213]
  N(6)-[(R)-lipoyl]-L-lysyl-[protein] + 2-oxoglutarate + H(+) = N(6)-[(R)-S(8)-succinyldihydrolipoyl]-L-lysyl-[protein] + CO2 [RHEA:12188]

Sub-pathway: succinate from succinyl-CoA (ligase route)
Step 1 of 1: succinate--CoA ligase (ADP-forming) (EC 6.2.1.5); succinate--CoA ligase (GDP-forming) (EC 6.2.1.4). Genes: sucC (SAMN04489737_0945, A0A1H2LF08), sucD (SAMN04489737_0946, A0A1H2LG66)
  succinate + ATP + CoA = succinyl-CoA + ADP + phosphate [RHEA:17661]
  GTP + succinate + CoA = succinyl-CoA + GDP + phosphate [RHEA:22120]
